Pathway: Lysine degradation - Oleiphilus messinensis
KEGG pathway ome00310
Organism: Oleiphilus messinensis (Prokaryotes > Bacteria > other Gammaproteobacteria > Oleiphilus)
Genes are placed on KEGG's reference pathway by orthology. The organism may not use every step.
Class: Metabolism > Amino acid metabolism

[Reactions]
  5-Oxopentanoate <=> Glutarate. 5-Oxopentanoate + NAD+ + H2O <=> Glutarate + NADH + H+ (R02401, EC 1.2.1.20). Catalysed by succinate-semialdehyde dehydrogenase / glutarate-semialdehyde dehydrogenase: OLMES_1544.
  Crotonoyl-CoA => (S)-3-Hydroxybutanoyl-CoA. (S)-3-Hydroxybutanoyl-CoA <=> Crotonoyl-CoA + H2O (R03026, EC 4.2.1.17). Catalysed by 3-hydroxyacyl-CoA dehydrogenase / enoyl-CoA hydratase / 3-hydroxybutyryl-CoA epimerase: OLMES_2467, OLMES_3516, OLMES_5091; 3-hydroxyacyl-CoA dehydrogenase / enoyl-CoA hydratase / 3-hydroxybutyryl-CoA epimerase / enoyl-CoA isomerase: OLMES_2513.
  (S)-3-Hydroxybutanoyl-CoA <=> Acetoacetyl-CoA. (S)-3-Hydroxybutanoyl-CoA + NAD+ <=> Acetoacetyl-CoA + NADH + H+ (R01975, EC 1.1.1.35). Catalysed by 3-hydroxyacyl-CoA dehydrogenase / enoyl-CoA hydratase / 3-hydroxybutyryl-CoA epimerase: OLMES_2467, OLMES_3516, OLMES_5091; 3-hydroxyacyl-CoA dehydrogenase / enoyl-CoA hydratase / 3-hydroxybutyryl-CoA epimerase / enoyl-CoA isomerase: OLMES_2513.
  Acetoacetyl-CoA => Acetyl-CoA. 2 Acetyl-CoA <=> CoA + Acetoacetyl-CoA (R00238, EC 2.3.1.9). Catalysed by acetyl-CoA C-acetyltransferase: OLMES_1626, OLMES_1910, OLMES_2468, OLMES_3515, OLMES_4370.
  L-2-Aminoadipate 6-semialdehyde <=> L-2-Aminoadipate (R13037). Catalysed by L-aminoadipate-semialdehyde dehydrogenase: OLMES_3567.
  [Dihydrolipoyllysine-residue succinyltransferase] S-glutaryldihydrolipoyllysine => Glutaryl-CoA. Glutaryl-CoA + Enzyme N6-(dihydrolipoyl)lysine <=> CoA + [Dihydrolipoyllysine-residue succinyltransferase] S-glutaryldihydrolipoyllysine (R02571, EC 2.3.1.61). Catalysed by 2-oxoglutarate dehydrogenase E2 component (dihydrolipoamide succinyltransferase): OLMES_3433.
  Enzyme N6-(dihydrolipoyl)lysine => Enzyme N6-(lipoyl)lysine. Enzyme N6-(dihydrolipoyl)lysine + NAD+ <=> Enzyme N6-(lipoyl)lysine + NADH + H+ (R07618, EC 1.8.1.4). Catalysed by dihydrolipoyl dehydrogenase: OLMES_3432.
  D-Lysine <=> 6-Amino-2-oxohexanoate. D-Lysine + 2-Oxo acid <=> 6-Amino-2-oxohexanoate + D-Amino acid (R02851, EC 2.6.1.21). Catalysed by D-alanine transaminase: OLMES_2345.
